A KEGG organism pathway
Organism: Methanocaldococcus vulcanius (Prokaryotes > Archaea > Methanobacteriota > Methanocaldococcus)
Derived from the reference map by orthology, which does not show that the pathway is active here.

Reactions
- 3-Oxohexanoyl-CoA <=> Butanoyl-CoA + Acetyl-CoA. Acetyl-CoA + Butanoyl-CoA <=> CoA + 3-Oxohexanoyl-CoA (R01177, EC 2.3.1.9). Catalysed by acetyl-CoA C-acetyltransferase: Metvu_0550.
- Acetoacetyl-CoA <=> Acetyl-CoA. 2 Acetyl-CoA <=> CoA + Acetoacetyl-CoA (R00238, EC 2.3.1.9). Catalysed by acetyl-CoA C-acetyltransferase: Metvu_0550.

This pathway is Fatty acid degradation - Methanocaldococcus vulcanius.
KEGG pathway mvu00071
Class: Metabolism > Lipid metabolism
